L-methionine biosynthesis via de novo pathway in Protaetiibacter intestinalis

Class: Amino-acid biosynthesis. Proteins placed by automatic annotation (unreviewed entries).

Sub-pathway: L-homoserine from L-aspartate
Step 1 of 3: aspartate kinase (EC 2.7.2.4). Genes: D7I47_08170 (A0A387B8S2)
  L-aspartate + ATP = 4-phospho-L-aspartate + ADP [RHEA:23776]
Step 2 of 3: aspartate-semialdehyde dehydrogenase (EC 1.2.1.11). Genes: asd (D7I47_08190, A0A387BAS6)
  L-aspartate 4-semialdehyde + phosphate + NADP(+) = 4-phospho-L-aspartate + NADPH + H(+) [RHEA:24284]
Step 3 of 3: homoserine dehydrogenase (EC 1.1.1.3). Genes: D7I47_11320 (A0A387BJS5)
  L-homoserine + NAD(+) = L-aspartate 4-semialdehyde + NADH + H(+) [RHEA:15757]
  L-homoserine + NADP(+) = L-aspartate 4-semialdehyde + NADPH + H(+) [RHEA:15761]

Sub-pathway: L-methionine from L-homocysteine (MetE route)
Step 1 of 1: 5-methyltetrahydropteroyltriglutamate--homocysteine S-methyltransferase (EC 2.1.1.14). Genes: metE (D7I47_00040, A0A387B019)
  5-methyltetrahydropteroyltri-L-glutamate + L-homocysteine = tetrahydropteroyltri-L-glutamate + L-methionine [RHEA:21196]

Sub-pathway: O-acetyl-L-homoserine from L-homoserine
Step 1 of 1: homoserine O-acetyltransferase (EC 2.3.1.31). Genes: metXA (D7I47_11135, A0A387B8Q5)
  L-homoserine + acetyl-CoA = O-acetyl-L-homoserine + CoA [RHEA:13701]
